Organism: Boseongicola aestuarii. Proteins placed by automatic annotation (unreviewed entries).

Sub-pathway: L-glutamate 5-semialdehyde from L-glutamate
Step 1 of 2: glutamate 5-kinase (EC 2.7.2.11). Genes: proB (BOA8489_02409, A0A238J286)
  L-glutamate + ATP = L-glutamyl 5-phosphate + ADP [RHEA:14877]
Step 2 of 2: glutamate-5-semialdehyde dehydrogenase (EC 1.2.1.41). Genes: proA_1 (BOA8489_02410, A0A238J0W1)
  L-glutamate 5-semialdehyde + phosphate + NADP(+) = L-glutamyl 5-phosphate + NADPH + H(+) [RHEA:19541]

Sub-pathway: L-proline from L-glutamate 5-semialdehyde
Step 1 of 1: pyrroline-5-carboxylate reductase (EC 1.5.1.2). Genes: proC (BOA8489_02726, A0A238J3Q7)
  L-proline + NADP(+) = (S)-1-pyrroline-5-carboxylate + NADPH + 2 H(+) [RHEA:14109]
  L-proline + NAD(+) = (S)-1-pyrroline-5-carboxylate + NADH + 2 H(+) [RHEA:14105]

Pathway: L-proline biosynthesis (amino-acid biosynthesis) in Boseongicola aestuarii.
